One subsystem of Lelliottia_amnigena_S37_bc37_testmultiplegenomes (TheMEMOLab/SalmonMicrobialGenomeAtlas_SMGA), a genome-scale metabolic model of Lelliottia amnigena: 30 reactions and 51 genes.
The model file names no subsystems; reactions are grouped by the subsystem or pathway that their identifiers have in BiGG, VMH, KEGG or MetaCyc, so a group may be only a fragment of its pathway.

- Acetyl-CoA + L-Serine → CoA + O-Acetyl-L-serine in the cytosol. acetyl CoA L serine O acetyltransferase (EC 2.3.1.30), encoded by Lelliottia_amnigena_S37_bc37__testmultiplegenomes.RAST.CDS.1485 or Lelliottia_amnigena_S37_bc37__testmultiplegenomes.RAST.CDS.1486.
- O-Acetyl-L-serine + Hydrogen sulfide → Acetate + L-Cysteine in the cytosol. O3 acetyl L serine hydrogen sulfide 2 amino 2 carboxyethyltransferase (EC 2.5.1.47, 2.5.1.65), encoded by Lelliottia_amnigena_S37_bc37__testmultiplegenomes.RAST.CDS.5170 or (Lelliottia_amnigena_S37_bc37__testmultiplegenomes.RAST.CDS.5163 or Lelliottia_amnigena_S37_bc37__testmultiplegenomes.RAST.CDS.5164).
- O-Acetyl-L-serine + Thiosulfate ⇌ H+ + Acetate + S-Sulfo-L-cysteine in the cytosol. O3 Acetyl L serine acetate lyase adding hydrogen sulfide (EC 2.5.1.47, 2.5.1.48), encoded by Lelliottia_amnigena_S37_bc37__testmultiplegenomes.RAST.CDS.5170.
- L-Cysteine + O Acetyl L homoserine ⇌ H+ + Acetate + L-Cystathionine in the cytosol. O Acetyl L homoserine succinate lyase adding cysteine (EC 2.5.1.48), encoded by Lelliottia_amnigena_S37_bc37__testmultiplegenomes.RAST.CDS.1863.
- L-Cysteine + O Acetyl L homoserine ⇌ H+ + Acetate + L-Cystathionine in the cytosol. RXN 721d, encoded by Lelliottia_amnigena_S37_bc37__testmultiplegenomes.RAST.CDS.1863.
- L-Cysteine + O-Succinyl-L-homoserine ⇌ H+ + Succinate + L-Cystathionine in the cytosol. O Succinyl L homoserine succinate lyase adding cysteine (EC 2.5.1.48, 4.2.99.9), encoded by Lelliottia_amnigena_S37_bc37__testmultiplegenomes.RAST.CDS.1863.
- H2O + L-Cysteine → H+ + Ammonium + Pyruvate + Hydrogen sulfide in the cytosol. L Cysteine hydrogen sulfide lyase deaminating pyruvate forming (EC 4.1.99.1, 4.4.1.1, 4.4.1.28), encoded by Lelliottia_amnigena_S37_bc37__testmultiplegenomes.RAST.CDS.3054 or Lelliottia_amnigena_S37_bc37__testmultiplegenomes.RAST.CDS.3055.
- H2O + D-Cysteine ⇌ H+ + Ammonium + Pyruvate + Hydrogen sulfide in the cytosol. D cysteine sulfide lyase deaminating pyruvate forming (EC 4.4.1.15), encoded by Lelliottia_amnigena_S37_bc37__testmultiplegenomes.RAST.CDS.4508.
- Hydrogen sulfide + O-Succinyl-L-homoserine → L-Homocysteine + Succinate in the cytosol. O4 succinyl L homoserine hydrogen sulfide S 3 amino 3 carboxypropyltransferase (EC 2.5.1.-, 2.5.1.48), encoded by Lelliottia_amnigena_S37_bc37__testmultiplegenomes.RAST.CDS.1863.
- S-Adenosyl-L-methionine + L-Homocysteine → H+ + L-Methionine + S-Adenosyl-L-homocysteine in the cytosol. S Adenosyl L methionine L homocysteine S methyltransferase (EC 2.1.1.10), encoded by Lelliottia_amnigena_S37_bc37__testmultiplegenomes.RAST.CDS.464 or Lelliottia_amnigena_S37_bc37__testmultiplegenomes.RAST.CDS.466 or Lelliottia_amnigena_S37_bc37__testmultiplegenomes.RAST.CDS.465.
- H2O + S-Adenosyl-L-homocysteine → Adenosine + L-Homocysteine in the cytosol. S Adenosyl L homocysteine hydrolase (EC 3.3.1.1), encoded by unknown gene.
- L-Homocysteine + 5-Methyltetrahydrofolate ⇌ L-Methionine + 5,6,7,8-Tetrahydrofolate in the cytosol. 5 Methyltetrahydrofolate L homocysteine S methyltransferase (EC 2.1.1.13), encoded by Lelliottia_amnigena_S37_bc37__testmultiplegenomes.RAST.CDS.1347 or Lelliottia_amnigena_S37_bc37__testmultiplegenomes.RAST.CDS.1346 or Lelliottia_amnigena_S37_bc37__testmultiplegenomes.RAST.CDS.1345.
- ATP + H2O + L-Methionine → H+ + Phosphate + Diphosphate + S-Adenosyl-L-methionine in the cytosol. ATP L methionine S adenosyltransferase (EC 2.5.1.6), encoded by Lelliottia_amnigena_S37_bc37__testmultiplegenomes.RAST.CDS.5868.
- H+ + S-Adenosyl-L-methionine → CO2 + S-Adenosylmethioninamine in the cytosol. S adenosyl L methionine carboxy lyase 5 deoxy 5 adenosyl3 aminopropylmethylsulfonium forming (EC 4.1.1.50), encoded by Lelliottia_amnigena_S37_bc37__testmultiplegenomes.RAST.CDS.655.
- S-Adenosylmethioninamine + Putrescine → H+ + 5-Methylthioadenosine + Spermidine in the cytosol. S adenosylmethioninamine putrescine 3 aminopropyltransferase (EC 2.5.1.16), encoded by Lelliottia_amnigena_S37_bc37__testmultiplegenomes.RAST.CDS.654 or Lelliottia_amnigena_S37_bc37__testmultiplegenomes.RAST.CDS.653.
- H2O + 5-Methylthioadenosine ⇌ Adenine + 5-Methylthio-D-ribose in the cytosol. Methylthioadenosine methylthioribohydrolase (EC 3.2.2.16, 3.2.2.9), encoded by Lelliottia_amnigena_S37_bc37__testmultiplegenomes.RAST.CDS.608 and Lelliottia_amnigena_S37_bc37__testmultiplegenomes.RAST.CDS.608.
- ATP + 5-Methylthio-D-ribose → H+ + ADP + 5-Methylthio-5-deoxy-D-ribose 1-phosphate in the cytosol. ATP S5 methyl 5 thio D ribose 1 phosphotransferase (EC 2.7.1.100), encoded by Lelliottia_amnigena_S37_bc37__testmultiplegenomes.RAST.CDS.26.
- 5-Methylthio-5-deoxy-D-ribose 1-phosphate ⇌ 5-Methylthio-5-deoxy-D-ribulose 1-phosphate in the cytosol. 5 Methylthio 5 deoxy D ribose 1 phosphate ketol isomerase (EC 5.3.1.23), encoded by Lelliottia_amnigena_S37_bc37__testmultiplegenomes.RAST.CDS.25.
- 5-Methylthio-5-deoxy-D-ribulose 1-phosphate → H2O + 2,3-diketo-5-methylthio-1-phosphopentane in the cytosol. S methyl 5 thio D ribulose 1 phosphate hydro lyase (EC 4.2.1.109), encoded by Lelliottia_amnigena_S37_bc37__testmultiplegenomes.RAST.CDS.20.
- 2,3-diketo-5-methylthio-1-phosphopentane ⇌ 2-Hydroxy-3-keto-5-methylthiopentenyl-1-phosphate in the cytosol. 2 3 diketo 5 methylthiopentyl 1 phosphate keto enol isomerase (EC 3.1.3.77, 5.3.2.5), encoded by Lelliottia_amnigena_S37_bc37__testmultiplegenomes.RAST.CDS.21.
- H2O + 2-Hydroxy-3-keto-5-methylthiopentenyl-1-phosphate → Phosphate + 1,2-Dihydroxy-5-(methylthio)pent-1-en-3-one in the cytosol. 2 hydroxy 5 methylthio 3 oxopent 1 enyl phosphate phosphohydrolase (EC 3.1.3.77, 3.1.3.87), encoded by Lelliottia_amnigena_S37_bc37__testmultiplegenomes.RAST.CDS.21.
- O2 + 1,2-Dihydroxy-5-(methylthio)pent-1-en-3-one → 2 H+ + Formate + 2-keto-4-methylthiobutyrate in the cytosol. 1 2 dihydroxy 5 methylthiopent 1 en 3 one oxygen oxidoreductase formate forming (EC 1.13.11.54), encoded by Lelliottia_amnigena_S37_bc37__testmultiplegenomes.RAST.CDS.22.
- L-Glutamate + 2-keto-4-methylthiobutyrate ⇌ 2-Oxoglutarate + L-Methionine in the cytosol. R07396 (EC 2.6.1.5, 2.6.1.57), encoded by Lelliottia_amnigena_S37_bc37__testmultiplegenomes.RAST.CDS.19 or Lelliottia_amnigena_S37_bc37__testmultiplegenomes.RAST.CDS.18 or Lelliottia_amnigena_S37_bc37__testmultiplegenomes.RAST.CDS.17.
- 2-Oxoglutarate + L-Cysteine ⇌ L-Glutamate + Mercaptopyruvate in the cytosol. L Cysteine 2 oxoglutarate aminotransferase (EC 2.6.1.1, 2.6.1.3), encoded by Lelliottia_amnigena_S37_bc37__testmultiplegenomes.RAST.CDS.3497 or Lelliottia_amnigena_S37_bc37__testmultiplegenomes.RAST.CDS.934 or Lelliottia_amnigena_S37_bc37__testmultiplegenomes.RAST.CDS.6583 or Lelliottia_amnigena_S37_bc37__testmultiplegenomes.RAST.CDS.288 or Lelliottia_amnigena_S37_bc37__testmultiplegenomes.RAST.CDS.931 or Lelliottia_amnigena_S37_bc37__testmultiplegenomes.RAST.CDS.933 or Lelliottia_amnigena_S37_bc37__testmultiplegenomes.RAST.CDS.79 or Lelliottia_amnigena_S37_bc37__testmultiplegenomes.RAST.CDS.3499 or Lelliottia_amnigena_S37_bc37__testmultiplegenomes.RAST.CDS.81 or Lelliottia_amnigena_S37_bc37__testmultiplegenomes.RAST.CDS.932 or Lelliottia_amnigena_S37_bc37__testmultiplegenomes.RAST.CDS.304 or Lelliottia_amnigena_S37_bc37__testmultiplegenomes.RAST.CDS.6582 or Lelliottia_amnigena_S37_bc37__testmultiplegenomes.RAST.CDS.80 or Lelliottia_amnigena_S37_bc37__testmultiplegenomes.RAST.CDS.303.
- L-Homocysteine + 5mthglu ⇌ L-Methionine + thglu in the cytosol. 5 Methyltetrahydropteroyltri L glutamate L homocysteine S methyltransferase (EC 2.1.1.14), encoded by Lelliottia_amnigena_S37_bc37__testmultiplegenomes.RAST.CDS.1975 or Lelliottia_amnigena_S37_bc37__testmultiplegenomes.RAST.CDS.1976 or Lelliottia_amnigena_S37_bc37__testmultiplegenomes.RAST.CDS.3885 or Lelliottia_amnigena_S37_bc37__testmultiplegenomes.RAST.CDS.1974 or Lelliottia_amnigena_S37_bc37__testmultiplegenomes.RAST.CDS.3886.
- H2O + L-Methionine + Oxidized thioredoxin ⇌ Reduced thioredoxin + L-Methionine Sulfoxide in the cytosol. L methionine oxidized thioredoxin S oxidoreductase (EC 1.8.4.13, 1.8.4.14), encoded by Lelliottia_amnigena_S37_bc37__testmultiplegenomes.RAST.CDS.1094 or Lelliottia_amnigena_S37_bc37__testmultiplegenomes.RAST.CDS.4350.
- H2O + 2,3-diketo-5-methylthio-1-phosphopentane → Phosphate + 1,2-Dihydroxy-5-(methylthio)pent-1-en-3-one in the cytosol. 5 methylthio 2 3 dioxopentyl phosphate phosphohydrolase isomerizing (EC 3.1.3.77), encoded by Lelliottia_amnigena_S37_bc37__testmultiplegenomes.RAST.CDS.21.
- H2O + S-Adenosyl-L-homocysteine ⇌ Adenine + S-Ribosyl-L-homocysteine in the cytosol. S Adenosyl L homocysteine homocysteinylribohydrolase (EC 3.2.2.9), encoded by Lelliottia_amnigena_S37_bc37__testmultiplegenomes.RAST.CDS.608.
- Succinyl-CoA + L-Homoserine → CoA + O-Succinyl-L-homoserine in the cytosol. Succinyl CoA L homoserine O succinyltransferase (EC 2.3.1.46), encoded by Lelliottia_amnigena_S37_bc37__testmultiplegenomes.RAST.CDS.1357 or Lelliottia_amnigena_S37_bc37__testmultiplegenomes.RAST.CDS.1358.
- H2O + O-Succinyl-L-homoserine → H+ + Ammonium + Succinate + 2-Oxobutanoate in the cytosol. O Succinyl L homoserine succinate lyase deaminating 2 oxobutanoate forming (EC 2.5.1.48, 4.3.1.-), encoded by Lelliottia_amnigena_S37_bc37__testmultiplegenomes.RAST.CDS.1863.

Genes: Lelliottia_amnigena_S37_bc37__testmultiplegenomes.RAST.CDS.5868, Lelliottia_amnigena_S37_bc37__testmultiplegenomes.RAST.CDS.655, Lelliottia_amnigena_S37_bc37__testmultiplegenomes.RAST.CDS.608, Lelliottia_amnigena_S37_bc37__testmultiplegenomes.RAST.CDS.1485, Lelliottia_amnigena_S37_bc37__testmultiplegenomes.RAST.CDS.1486, Lelliottia_amnigena_S37_bc37__testmultiplegenomes.RAST.CDS.464, Lelliottia_amnigena_S37_bc37__testmultiplegenomes.RAST.CDS.466, Lelliottia_amnigena_S37_bc37__testmultiplegenomes.RAST.CDS.465, Lelliottia_amnigena_S37_bc37__testmultiplegenomes.RAST.CDS.3054, Lelliottia_amnigena_S37_bc37__testmultiplegenomes.RAST.CDS.3055, Lelliottia_amnigena_S37_bc37__testmultiplegenomes.RAST.CDS.3497, Lelliottia_amnigena_S37_bc37__testmultiplegenomes.RAST.CDS.934, Lelliottia_amnigena_S37_bc37__testmultiplegenomes.RAST.CDS.6583, Lelliottia_amnigena_S37_bc37__testmultiplegenomes.RAST.CDS.288, Lelliottia_amnigena_S37_bc37__testmultiplegenomes.RAST.CDS.931, Lelliottia_amnigena_S37_bc37__testmultiplegenomes.RAST.CDS.933, Lelliottia_amnigena_S37_bc37__testmultiplegenomes.RAST.CDS.79, Lelliottia_amnigena_S37_bc37__testmultiplegenomes.RAST.CDS.3499, Lelliottia_amnigena_S37_bc37__testmultiplegenomes.RAST.CDS.81, Lelliottia_amnigena_S37_bc37__testmultiplegenomes.RAST.CDS.932, Lelliottia_amnigena_S37_bc37__testmultiplegenomes.RAST.CDS.304, Lelliottia_amnigena_S37_bc37__testmultiplegenomes.RAST.CDS.6582, Lelliottia_amnigena_S37_bc37__testmultiplegenomes.RAST.CDS.80, Lelliottia_amnigena_S37_bc37__testmultiplegenomes.RAST.CDS.303, Lelliottia_amnigena_S37_bc37__testmultiplegenomes.RAST.CDS.5170, Lelliottia_amnigena_S37_bc37__testmultiplegenomes.RAST.CDS.5163, Lelliottia_amnigena_S37_bc37__testmultiplegenomes.RAST.CDS.5164, Lelliottia_amnigena_S37_bc37__testmultiplegenomes.RAST.CDS.1347, Lelliottia_amnigena_S37_bc37__testmultiplegenomes.RAST.CDS.1346, Lelliottia_amnigena_S37_bc37__testmultiplegenomes.RAST.CDS.1345, Lelliottia_amnigena_S37_bc37__testmultiplegenomes.RAST.CDS.1863, Lelliottia_amnigena_S37_bc37__testmultiplegenomes.RAST.CDS.1357, Lelliottia_amnigena_S37_bc37__testmultiplegenomes.RAST.CDS.1358, Lelliottia_amnigena_S37_bc37__testmultiplegenomes.RAST.CDS.4508, Lelliottia_amnigena_S37_bc37__testmultiplegenomes.RAST.CDS.654, Lelliottia_amnigena_S37_bc37__testmultiplegenomes.RAST.CDS.653, Lelliottia_amnigena_S37_bc37__testmultiplegenomes.RAST.CDS.26, Lelliottia_amnigena_S37_bc37__testmultiplegenomes.RAST.CDS.1975, Lelliottia_amnigena_S37_bc37__testmultiplegenomes.RAST.CDS.1976, Lelliottia_amnigena_S37_bc37__testmultiplegenomes.RAST.CDS.3885, Lelliottia_amnigena_S37_bc37__testmultiplegenomes.RAST.CDS.1974, Lelliottia_amnigena_S37_bc37__testmultiplegenomes.RAST.CDS.3886, Lelliottia_amnigena_S37_bc37__testmultiplegenomes.RAST.CDS.25, Lelliottia_amnigena_S37_bc37__testmultiplegenomes.RAST.CDS.22, Lelliottia_amnigena_S37_bc37__testmultiplegenomes.RAST.CDS.20, Lelliottia_amnigena_S37_bc37__testmultiplegenomes.RAST.CDS.21, Lelliottia_amnigena_S37_bc37__testmultiplegenomes.RAST.CDS.19, Lelliottia_amnigena_S37_bc37__testmultiplegenomes.RAST.CDS.18, Lelliottia_amnigena_S37_bc37__testmultiplegenomes.RAST.CDS.17, Lelliottia_amnigena_S37_bc37__testmultiplegenomes.RAST.CDS.1094, Lelliottia_amnigena_S37_bc37__testmultiplegenomes.RAST.CDS.4350

Subsystem: Cysteine and methionine metabolism